# Vesicle trafficking

Organism: Coffea canephora
Source: MapMan bin assignment (PLAZA 5.0)

Vesicle trafficking > ER export trafficking (31):
Cc11_g02760, Cc02_g32300, Cc06_g15230, Cc03_g04700, Cc00_g31180, Cc02_g34850, Cc02_g26290, Cc02_g22470, Cc08_g12380, Cc05_g13280, Cc01_g21340, Cc10_g12580, Cc08_g13380, Cc03_g09120, Cc02_g02200, Cc10_g10940, Cc07_g02740, Cc00_g08870, Cc02_g36670, Cc00_g30310, Cc00_g06050, Cc05_g15050, Cc02_g35390, Cc00_g29480, Cc00_g05050,
Cc11_g08530, Cc11_g12650, Cc00_g21180, Cc00_g16770, Cc03_g04330, Cc02_g38630

Vesicle trafficking > Golgi-ER retrograde trafficking (30):
- Cc07_g20650
- Cc05_g00610
- Cc06_g21420
- Cc02_g17360
- Cc03_g07930
- Cc00_g21460
- Cc06_g20470
- Cc04_g17070
- Cc02_g17650
- Cc06_g06520
- Cc02_g04280
- Cc05_g13370
- Cc10_g02190
- Cc05_g09680
- Cc02_g15670
- Cc08_g05630
- Cc08_g10930
- Cc02_g21640
- Cc04_g03510
- Cc02_g01170
- Cc10_g07450
- Cc07_g18860
- Cc02_g23240
- Cc05_g08450
- Cc06_g12780
- Cc00_g27320
- Cc10_g07440
- Cc10_g04840
- Cc04_g01720
- Cc09_g07090

Vesicle trafficking > post-Golgi trafficking (255):
Cc00_g02180, Cc00_g02300, Cc00_g04600, Cc00_g04630, Cc00_g04680, Cc00_g04900, Cc00_g06920, Cc00_g08650, Cc00_g10390, Cc00_g10510, Cc00_g10750, Cc00_g12240, Cc00_g12880, Cc00_g13820, Cc00_g20360, Cc00_g24650, Cc00_g25990, Cc00_g34370, Cc01_g03620, Cc01_g08890, Cc01_g09940, Cc01_g10100, Cc01_g10110, Cc01_g11360, Cc01_g12370,
Cc01_g13480, Cc01_g14870, Cc01_g15750, Cc01_g16300, Cc01_g17210, Cc01_g18100, Cc01_g18540, Cc01_g21390, Cc02_g00220, Cc02_g00360, Cc02_g01050, Cc02_g01470, Cc02_g03040, Cc02_g04810, Cc02_g05770, Cc02_g05920, Cc02_g06250, Cc02_g06390, Cc02_g06670, Cc02_g07250, Cc02_g07730, Cc02_g08250, Cc02_g09590, Cc02_g10650, Cc02_g10960,
Cc02_g10990, Cc02_g12540, Cc02_g12560, Cc02_g13050, Cc02_g13080, Cc02_g14210, Cc02_g15560, Cc02_g17400, Cc02_g17550, Cc02_g17670, Cc02_g19790, Cc02_g20660, Cc02_g20950, Cc02_g21950, Cc02_g23350, Cc02_g23360, Cc02_g24370, Cc02_g25670, Cc02_g26000, Cc02_g27510, Cc02_g30800, Cc02_g31770, Cc02_g33820, Cc02_g34600, Cc02_g35120,
Cc02_g35410, Cc02_g35420, Cc02_g35430, Cc02_g35740, Cc02_g36590, Cc02_g36830, Cc02_g38690, Cc02_g39730, Cc02_g39950, Cc03_g00180, Cc03_g02810, Cc03_g03620, Cc03_g04480, Cc03_g04780, Cc03_g04960, Cc03_g05090, Cc03_g06480, Cc03_g07440, Cc03_g07990, Cc03_g08810, Cc03_g09660, Cc03_g10260, Cc03_g11050, Cc03_g11850, Cc03_g12210,
Cc03_g12480, Cc03_g13150, Cc03_g14490, Cc04_g00990, Cc04_g02070, Cc04_g03000, Cc04_g03150, Cc04_g03390, Cc04_g04240, Cc04_g04510, Cc04_g06080, Cc04_g06370, Cc04_g06380, Cc04_g07000, Cc04_g07300, Cc04_g08570, Cc04_g08620, Cc04_g09170, Cc04_g11820, Cc04_g12270, Cc04_g14980, Cc05_g01370, Cc05_g04720, Cc05_g04930, Cc05_g06440,
Cc05_g06890, Cc05_g07940, Cc05_g08590, Cc05_g09730, Cc05_g09800, Cc05_g11090, Cc05_g11790, Cc05_g12070, Cc05_g12650, Cc05_g13350, Cc05_g13400, Cc05_g14390, Cc05_g15740, Cc06_g00380, Cc06_g00640, Cc06_g00760, Cc06_g01210, Cc06_g02190, Cc06_g02870, Cc06_g03020, Cc06_g03380, Cc06_g03780, Cc06_g04540, Cc06_g04550, Cc06_g06670,
Cc06_g06680, Cc06_g07150, Cc06_g08140, Cc06_g08190, Cc06_g08430, Cc06_g09300, Cc06_g09310, Cc06_g09520, Cc06_g09590, Cc06_g09820, Cc06_g10330, Cc06_g10340, Cc06_g10770, Cc06_g11290, Cc06_g13260, Cc06_g13670, Cc06_g14340, Cc06_g15310, Cc06_g16380, Cc06_g23760, Cc07_g00560, Cc07_g01430, Cc07_g02000, Cc07_g03640, Cc07_g03650,
Cc07_g05840, Cc07_g06420, Cc07_g09420, Cc07_g09710, Cc07_g09800, Cc07_g11650, Cc07_g11780, Cc07_g11860, Cc07_g11940, Cc07_g12010, Cc07_g12200, Cc07_g12700, Cc07_g14760, Cc07_g15170, Cc07_g15580, Cc07_g16410, Cc07_g16750, Cc07_g16760, Cc07_g18550, Cc07_g19490, Cc08_g00070, Cc08_g00190, Cc08_g00470, Cc08_g00480, Cc08_g00580,
Cc08_g01500, Cc08_g02540, Cc08_g02800, Cc08_g03240, Cc08_g05960, Cc08_g08960, Cc08_g11600, Cc08_g15000, Cc08_g15080, Cc08_g16720, Cc09_g00680, Cc09_g02300, Cc09_g04400, Cc09_g04880, Cc09_g06300, Cc09_g06540, Cc09_g06710, Cc09_g07300, Cc09_g07940, Cc09_g09830, Cc09_g10920, Cc10_g00500, Cc10_g01710, Cc10_g02610, Cc10_g03210,
Cc10_g06410, Cc10_g09200, Cc10_g12530, Cc10_g12540, Cc10_g12650, Cc10_g13190, Cc10_g15080, Cc10_g15500, Cc10_g15810, Cc10_g15970, Cc10_g16110, Cc10_g16170, Cc11_g02240, Cc11_g03220, Cc11_g04100, Cc11_g05670, Cc11_g06430, Cc11_g06590, Cc11_g08240, Cc11_g09910, Cc11_g12230, Cc11_g12610, Cc11_g12620, Cc11_g13490, Cc11_g14450,
Cc11_g15080, Cc11_g15260, Cc11_g15540, Cc11_g16020, Cc11_g16290

Vesicle trafficking > endocytic trafficking (60):
Cc07_g11090, Cc11_g02810, Cc04_g03910, Cc11_g15220, Cc01_g14860, Cc06_g11900, Cc07_g04640, Cc00_g03320, Cc07_g03190, Cc07_g11110, Cc11_g05290, Cc05_g12400, Cc00_g15480, Cc11_g10330, Cc08_g03740, Cc10_g01390, Cc02_g00250, Cc03_g01130, Cc01_g09390, Cc01_g10420, Cc05_g14340, Cc06_g09620, Cc10_g01430, Cc08_g09130, Cc09_g01040,
Cc06_g00610, Cc00_g17150, Cc05_g14240, Cc02_g09370, Cc11_g09150, Cc10_g13410, Cc05_g13580, Cc01_g18120, Cc03_g16000, Cc06_g04780, Cc04_g06200, Cc04_g17180, Cc02_g26720, Cc10_g02130, Cc08_g00260, Cc09_g07250, Cc01_g09100, Cc00_g05570, Cc04_g07040, Cc02_g05950, Cc05_g06830, Cc06_g00600, Cc11_g10060, Cc01_g18280, Cc06_g10890,
Cc04_g02220, Cc11_g01070, Cc07_g11510, Cc00_g22320, Cc04_g03320, Cc02_g11530, Cc02_g32050, Cc11_g02790, Cc10_g06150, Cc06_g11020

Vesicle trafficking > exocytic trafficking (41):
Cc00_g01590 Cc00_g13990 Cc00_g30250 Cc01_g12160 Cc01_g14880 Cc01_g18000 Cc01_g21000 Cc02_g09460 Cc02_g12680 Cc02_g32270 Cc02_g33510 Cc02_g35110 Cc04_g00360 Cc04_g00400 Cc04_g01100 Cc04_g01180 Cc04_g01200 Cc04_g01210 Cc04_g05950 Cc04_g07270 Cc05_g16360 Cc06_g03160 Cc06_g06410 Cc06_g06480 Cc06_g13310
Cc06_g17430 Cc06_g20210 Cc07_g01050 Cc07_g04210 Cc07_g10240 Cc08_g01740 Cc08_g03950 Cc08_g06410 Cc09_g06340 Cc10_g03540 Cc10_g05030 Cc10_g06190 Cc10_g14750 Cc11_g13780 Cc11_g15140 Cc11_g17370

Identifier: 22
Child terms with annotated genes: Vesicle trafficking > ER export trafficking (31); Vesicle trafficking > Golgi-ER retrograde trafficking (30); Vesicle trafficking > post-Golgi trafficking (255); Vesicle trafficking > endocytic trafficking (60); Vesicle trafficking > exocytic trafficking (41)
